Organism: Halarchaeum grantii. Proteins placed by automatic annotation (unreviewed entries).

Member: 7,8-didemethyl-8-hydroxy-5-deazariboflavin synthase (EC 4.3.1.32). Genes: cofG (GCM10009037_08770, A0A830F0H6)
  5-amino-5-(4-hydroxybenzyl)-6-(D-ribitylimino)-5,6-dihydrouracil + S-adenosyl-L-methionine = 7,8-didemethyl-8-hydroxy-5-deazariboflavin + 5'-deoxyadenosine + L-methionine + NH4(+) + H(+) [RHEA:55204]

Pathway: coenzyme F0 biosynthesis (cofactor biosynthesis) in Halarchaeum grantii.
